Thiamine diphosphate biosynthesis in Asticcacaulis excentricus CB 48

Class: Cofactor biosynthesis. Proteins placed by automatic annotation (unreviewed entries).

Sub-pathway: thiamine phosphate from 4-amino-2-methyl-5-diphosphomethylpyrimidine and 4-methyl-5-(2-phosphoethyl)-thiazole
Step 1 of 1: thiamine phosphate synthase (EC 2.5.1.3). Genes: thiE (Astex_1713, E8RR61)
  2-(2-carboxy-4-methylthiazol-5-yl)ethyl phosphate + 4-amino-2-methyl-5-(diphosphooxymethyl)pyrimidine + 2 H(+) = thiamine phosphate + CO2 + diphosphate [RHEA:47848]
  2-[(2R,5Z)-2-carboxy-4-methylthiazol-5(2H)-ylidene]ethyl phosphate + 4-amino-2-methyl-5-(diphosphooxymethyl)pyrimidine + 2 H(+) = thiamine phosphate + CO2 + diphosphate [RHEA:47844]
  4-methyl-5-(2-phosphooxyethyl)-thiazole + 4-amino-2-methyl-5-(diphosphooxymethyl)pyrimidine + H(+) = thiamine phosphate + diphosphate [RHEA:22328]

Sub-pathway: thiamine diphosphate from thiamine phosphate
Step 1 of 1: thiamine-phosphate kinase (EC 2.7.4.16). Genes: thiL (Astex_2936, E8RSV2)
  thiamine phosphate + ATP = thiamine diphosphate + ADP [RHEA:15913]

Not placed at a step:
Member: phosphomethylpyrimidine synthase (EC 4.1.99.17). Genes: thiC (Astex_1007, E8RLS1)
  5-amino-1-(5-phospho-beta-D-ribosyl)imidazole + S-adenosyl-L-methionine = 4-amino-2-methyl-5-(phosphooxymethyl)pyrimidine + CO + 5'-deoxyadenosine + formate + L-methionine + 3 H(+) [RHEA:24840]
Member: thiazole synthase (EC 2.8.1.10). Genes: thiG (Astex_3000, E8RT15)
  [ThiS sulfur-carrier protein]-C-terminal-Gly-aminoethanethioate + 2-iminoacetate + 1-deoxy-D-xylulose 5-phosphate = [ThiS sulfur-carrier protein]-C-terminal Gly-Gly + 2-[(2R,5Z)-2-carboxy-4-methylthiazol-5(2H)-ylidene]ethyl phosphate + 2 H2O + H(+) [RHEA:26297]
Other members. Genes: Astex_1775 (E8RRJ6)
